FAD biosynthesis in Thalassoglobus polymorphus

Class: Cofactor biosynthesis. Proteins placed by automatic annotation (unreviewed entries).

Sub-pathway: FAD from FMN
Step 1 of 1: FAD synthase (EC 2.7.7.2); riboflavin kinase (EC 2.7.1.26). Genes: ribF (Mal48_18310, A0A517QLT1)
  FMN + ATP + H(+) = FAD + diphosphate [RHEA:17237]
  riboflavin + ATP = FMN + ADP + H(+) [RHEA:14357]
